Organism: Solanum pennellii
Source: PlantRegMap (part 1 of 2)
Method: promoter scan with the factor's binding motif, no further support

Genes with the motif in their promoter (2879):
Sopen00g001090, Sopen00g001440, Sopen00g001710, Sopen00g001820, Sopen00g001990, Sopen00g002540, Sopen00g003030, Sopen00g003090, Sopen00g003160, Sopen00g003210, Sopen00g003270, Sopen00g003670, Sopen00g003940, Sopen00g003990, Sopen00g004080, Sopen00g004220, Sopen00g004330, Sopen00g004350, Sopen00g004450, Sopen00g004600, Sopen00g004700, Sopen00g005160, Sopen00g005750, Sopen00g006210, Sopen00g006340,
Sopen00g006390, Sopen00g006450, Sopen00g006590, Sopen00g006760, Sopen00g006770, Sopen00g006870, Sopen00g007090, Sopen00g007350, Sopen00g007830, Sopen00g007930, Sopen00g007990, Sopen00g008140, Sopen00g008530, Sopen00g008560, Sopen00g008690, Sopen00g008780, Sopen00g009230, Sopen00g009280, Sopen00g009660, Sopen00g009720, Sopen00g009870, Sopen00g009940, Sopen00g010350, Sopen00g010560, Sopen00g010610,
Sopen00g010770, Sopen00g011340, Sopen00g011480, Sopen00g011690, Sopen00g012660, Sopen00g012740, Sopen00g013280, Sopen00g013440, Sopen00g013470, Sopen00g013620, Sopen00g013650, Sopen00g013700, Sopen00g013850, Sopen00g013930, Sopen00g014000, Sopen00g014020, Sopen00g014120, Sopen00g014240, Sopen00g014350, Sopen00g014400, Sopen00g014420, Sopen00g014430, Sopen01g001120, Sopen01g001140, Sopen01g001150,
Sopen01g001190, Sopen01g001200, Sopen01g001370, Sopen01g001610, Sopen01g001790, Sopen01g001900, Sopen01g002080, Sopen01g002750, Sopen01g002810, Sopen01g002840, Sopen01g003080, Sopen01g003160, Sopen01g003170, Sopen01g003200, Sopen01g003300, Sopen01g003320, Sopen01g003350, Sopen01g003580, Sopen01g003830, Sopen01g004040, Sopen01g004250, Sopen01g004280, Sopen01g004420, Sopen01g004580, Sopen01g004660,
Sopen01g005080, Sopen01g005100, Sopen01g005310, Sopen01g005580, Sopen01g005640, Sopen01g005690, Sopen01g005700, Sopen01g005830, Sopen01g006000, Sopen01g006150, Sopen01g006220, Sopen01g006250, Sopen01g006260, Sopen01g006320, Sopen01g006390, Sopen01g006650, Sopen01g006690, Sopen01g007050, Sopen01g007240, Sopen01g007540, Sopen01g007550, Sopen01g007640, Sopen01g008080, Sopen01g008100, Sopen01g008180,
Sopen01g008300, Sopen01g008500, Sopen01g008640, Sopen01g008800, Sopen01g008810, Sopen01g008840, Sopen01g009010, Sopen01g009040, Sopen01g009350, Sopen01g009550, Sopen01g009860, Sopen01g010360, Sopen01g010390, Sopen01g010430, Sopen01g010590, Sopen01g010620, Sopen01g010770, Sopen01g010980, Sopen01g011270, Sopen01g011450, Sopen01g011610, Sopen01g011710, Sopen01g011740, Sopen01g011900, Sopen01g011910,
Sopen01g012040, Sopen01g012290, Sopen01g012320, Sopen01g012430, Sopen01g012890, Sopen01g013180, Sopen01g013240, Sopen01g013330, Sopen01g014160, Sopen01g014210, Sopen01g014300, Sopen01g014980, Sopen01g015150, Sopen01g015940, Sopen01g015950, Sopen01g016100, Sopen01g016180, Sopen01g016210, Sopen01g016300, Sopen01g016540, Sopen01g016560, Sopen01g016640, Sopen01g016720, Sopen01g016830, Sopen01g016920,
Sopen01g016930, Sopen01g017360, Sopen01g017470, Sopen01g017480, Sopen01g017510, Sopen01g017610, Sopen01g017790, Sopen01g018000, Sopen01g018040, Sopen01g018590, Sopen01g018690, Sopen01g018840, Sopen01g018880, Sopen01g018930, Sopen01g019000, Sopen01g019030, Sopen01g019080, Sopen01g019140, Sopen01g019190, Sopen01g019260, Sopen01g019280, Sopen01g019480, Sopen01g019500, Sopen01g019520, Sopen01g019890,
Sopen01g020090, Sopen01g020120, Sopen01g020130, Sopen01g020280, Sopen01g020450, Sopen01g020580, Sopen01g020630, Sopen01g021120, Sopen01g021300, Sopen01g021310, Sopen01g021420, Sopen01g021490, Sopen01g021680, Sopen01g021700, Sopen01g021790, Sopen01g021890, Sopen01g022000, Sopen01g022090, Sopen01g022210, Sopen01g022220, Sopen01g022540, Sopen01g022560, Sopen01g022580, Sopen01g022660, Sopen01g022690,
Sopen01g023590, Sopen01g023610, Sopen01g023680, Sopen01g024000, Sopen01g024320, Sopen01g024400, Sopen01g024520, Sopen01g024580, Sopen01g024820, Sopen01g025050, Sopen01g025070, Sopen01g025110, Sopen01g025360, Sopen01g025390, Sopen01g025530, Sopen01g025580, Sopen01g025640, Sopen01g025790, Sopen01g025880, Sopen01g026050, Sopen01g026130, Sopen01g026150, Sopen01g026270, Sopen01g026300, Sopen01g026620,
Sopen01g027140, Sopen01g027150, Sopen01g027240, Sopen01g027730, Sopen01g027810, Sopen01g027870, Sopen01g027940, Sopen01g028260, Sopen01g028400, Sopen01g028510, Sopen01g028700, Sopen01g028780, Sopen01g028810, Sopen01g028930, Sopen01g028940, Sopen01g028970, Sopen01g029220, Sopen01g029260, Sopen01g029270, Sopen01g029340, Sopen01g029590, Sopen01g029700, Sopen01g029980, Sopen01g030050, Sopen01g030130,
Sopen01g030180, Sopen01g030420, Sopen01g030470, Sopen01g030480, Sopen01g030600, Sopen01g030650, Sopen01g030690, Sopen01g030720, Sopen01g030730, Sopen01g030830, Sopen01g030870, Sopen01g030980, Sopen01g031080, Sopen01g031120, Sopen01g031130, Sopen01g031560, Sopen01g031800, Sopen01g031960, Sopen01g032090, Sopen01g032690, Sopen01g032720, Sopen01g032980, Sopen01g033030, Sopen01g033100, Sopen01g033110,
Sopen01g033390, Sopen01g033880, Sopen01g034120, Sopen01g034210, Sopen01g034320, Sopen01g034550, Sopen01g034700, Sopen01g034720, Sopen01g034970, Sopen01g035460, Sopen01g035580, Sopen01g035630, Sopen01g035810, Sopen01g035840, Sopen01g035900, Sopen01g035970, Sopen01g036010, Sopen01g036050, Sopen01g036230, Sopen01g036380, Sopen01g036400, Sopen01g036530, Sopen01g036570, Sopen01g036590, Sopen01g036610,
Sopen01g036860, Sopen01g036970, Sopen01g037080, Sopen01g037180, Sopen01g037230, Sopen01g037400, Sopen01g037690, Sopen01g038150, Sopen01g038490, Sopen01g038960, Sopen01g039070, Sopen01g039110, Sopen01g039340, Sopen01g039410, Sopen01g039550, Sopen01g039580, Sopen01g039740, Sopen01g039860, Sopen01g039930, Sopen01g040230, Sopen01g040380, Sopen01g040390, Sopen01g040570, Sopen01g040670, Sopen01g040830,
Sopen01g040980, Sopen01g041410, Sopen01g041610, Sopen01g041630, Sopen01g041750, Sopen01g041800, Sopen01g042190, Sopen01g042240, Sopen01g043710, Sopen01g043980, Sopen01g044100, Sopen01g044460, Sopen01g044490, Sopen01g044880, Sopen01g045530, Sopen01g045950, Sopen01g046420, Sopen01g046690, Sopen01g046790, Sopen01g047000, Sopen01g047630, Sopen01g047740, Sopen01g048080, Sopen01g048670, Sopen01g048710,
Sopen01g048760, Sopen01g049300, Sopen01g049530, Sopen01g049850, Sopen01g050080, Sopen01g050120, Sopen01g050240, Sopen01g050330, Sopen01g050350, Sopen01g050520, Sopen01g050570, Sopen01g050590, Sopen01g050840, Sopen01g050880, Sopen01g051140, Sopen01g051310, Sopen01g051580, Sopen01g051640, Sopen01g051750, Sopen01g051820, Sopen01g051840, Sopen01g052070, Sopen01g052350, Sopen01g052520, Sopen01g052650,
Sopen01g052710, Sopen01g052750, Sopen01g052960, Sopen01g053130, Sopen01g053150, Sopen01g053180, Sopen01g053230, Sopen01g053310, Sopen01g054060, Sopen01g054200, Sopen01g054210, Sopen01g054330, Sopen01g054410, Sopen02g001020, Sopen02g001160, Sopen02g001390, Sopen02g001550, Sopen02g001590, Sopen02g001940, Sopen02g002010, Sopen02g002030, Sopen02g002060, Sopen02g002270, Sopen02g002370, Sopen02g002760,
Sopen02g002800, Sopen02g002920, Sopen02g002960, Sopen02g002980, Sopen02g003000, Sopen02g003130, Sopen02g003190, Sopen02g003250, Sopen02g003430, Sopen02g003640, Sopen02g003820, Sopen02g004070, Sopen02g004190, Sopen02g004320, Sopen02g004470, Sopen02g004550, Sopen02g004570, Sopen02g004660, Sopen02g004880, Sopen02g004890, Sopen02g005130, Sopen02g005140, Sopen02g005240, Sopen02g005720, Sopen02g005750,
Sopen02g005780, Sopen02g005790, Sopen02g005960, Sopen02g005980, Sopen02g006360, Sopen02g006390, Sopen02g006500, Sopen02g007390, Sopen02g007530, Sopen02g007630, Sopen02g007760, Sopen02g007920, Sopen02g007930, Sopen02g008010, Sopen02g008690, Sopen02g009060, Sopen02g009230, Sopen02g009410, Sopen02g009470, Sopen02g009590, Sopen02g009800, Sopen02g010000, Sopen02g010060, Sopen02g010640, Sopen02g010880,
Sopen02g010980, Sopen02g011300, Sopen02g011400, Sopen02g011940, Sopen02g011950, Sopen02g012410, Sopen02g012800, Sopen02g013000, Sopen02g013180, Sopen02g013710, Sopen02g013720, Sopen02g013910, Sopen02g014550, Sopen02g014560, Sopen02g014620, Sopen02g014650, Sopen02g014750, Sopen02g015210, Sopen02g015250, Sopen02g015460, Sopen02g015470, Sopen02g015490, Sopen02g015540, Sopen02g015560, Sopen02g015890,
Sopen02g015920, Sopen02g016050, Sopen02g016230, Sopen02g016330, Sopen02g016790, Sopen02g016820, Sopen02g017040, Sopen02g017250, Sopen02g017650, Sopen02g017710, Sopen02g017720, Sopen02g017910, Sopen02g018000, Sopen02g018780, Sopen02g019240, Sopen02g019300, Sopen02g019570, Sopen02g020170, Sopen02g020410, Sopen02g020660, Sopen02g020710, Sopen02g020770, Sopen02g020950, Sopen02g020990, Sopen02g021010,
Sopen02g021080, Sopen02g021090, Sopen02g021130, Sopen02g021150, Sopen02g021290, Sopen02g021460, Sopen02g021510, Sopen02g021630, Sopen02g021640, Sopen02g021660, Sopen02g021740, Sopen02g021750, Sopen02g022030, Sopen02g022270, Sopen02g022300, Sopen02g022790, Sopen02g022800, Sopen02g023130, Sopen02g023480, Sopen02g023510, Sopen02g023640, Sopen02g023720, Sopen02g023960, Sopen02g024230, Sopen02g024310,
Sopen02g024350, Sopen02g024510, Sopen02g024520, Sopen02g024530, Sopen02g024760, Sopen02g024950, Sopen02g025080, Sopen02g025140, Sopen02g025210, Sopen02g025340, Sopen02g025400, Sopen02g025420, Sopen02g025540, Sopen02g025620, Sopen02g025800, Sopen02g025890, Sopen02g026080, Sopen02g026220, Sopen02g026370, Sopen02g026390, Sopen02g026600, Sopen02g026730, Sopen02g026820, Sopen02g026900, Sopen02g027130,
Sopen02g027310, Sopen02g027590, Sopen02g027870, Sopen02g028370, Sopen02g028610, Sopen02g028820, Sopen02g029330, Sopen02g029720, Sopen02g029890, Sopen02g030080, Sopen02g030210, Sopen02g030410, Sopen02g030440, Sopen02g030540, Sopen02g030610, Sopen02g030750, Sopen02g030810, Sopen02g030900, Sopen02g030990, Sopen02g031010, Sopen02g031210, Sopen02g031380, Sopen02g031570, Sopen02g031890, Sopen02g032050,
Sopen02g032290, Sopen02g033380, Sopen02g033580, Sopen02g034060, Sopen02g034270, Sopen02g034590, Sopen02g034650, Sopen02g034670, Sopen02g035220, Sopen02g035450, Sopen02g035540, Sopen02g035820, Sopen02g035920, Sopen02g035970, Sopen02g036130, Sopen02g036160, Sopen02g036790, Sopen02g036830, Sopen02g036870, Sopen02g037100, Sopen02g037160, Sopen02g037370, Sopen02g037740, Sopen02g037820, Sopen02g037920,
Sopen02g038000, Sopen02g038090, Sopen02g038500, Sopen02g038620, Sopen02g038780, Sopen02g038810, Sopen02g039040, Sopen02g039190, Sopen02g039270, Sopen03g001060, Sopen03g001070, Sopen03g001250, Sopen03g001580, Sopen03g001660, Sopen03g002350, Sopen03g002380, Sopen03g002650, Sopen03g002690, Sopen03g002780, Sopen03g002950, Sopen03g002960, Sopen03g003140, Sopen03g003180, Sopen03g003190, Sopen03g003320,
Sopen03g003340, Sopen03g003400, Sopen03g003540, Sopen03g003610, Sopen03g003820, Sopen03g004100, Sopen03g004180, Sopen03g004270, Sopen03g004550, Sopen03g004570, Sopen03g004900, Sopen03g004930, Sopen03g004960, Sopen03g004970, Sopen03g005190, Sopen03g005270, Sopen03g005280, Sopen03g005590, Sopen03g005640, Sopen03g005820, Sopen03g005830, Sopen03g006510, Sopen03g006880, Sopen03g006900, Sopen03g006960,
Sopen03g006980, Sopen03g007030, Sopen03g007240, Sopen03g007420, Sopen03g007470, Sopen03g007770, Sopen03g007810, Sopen03g007930, Sopen03g008320, Sopen03g008390, Sopen03g008460, Sopen03g008810, Sopen03g008920, Sopen03g009040, Sopen03g009060, Sopen03g009120, Sopen03g009130, Sopen03g009230, Sopen03g009240, Sopen03g009260, Sopen03g009270, Sopen03g009350, Sopen03g009380, Sopen03g009610, Sopen03g009710,
Sopen03g009730, Sopen03g009930, Sopen03g009980, Sopen03g010240, Sopen03g010630, Sopen03g010640, Sopen03g010750, Sopen03g011130, Sopen03g011510, Sopen03g011710, Sopen03g011800, Sopen03g011840, Sopen03g011880, Sopen03g012240, Sopen03g012460, Sopen03g012570, Sopen03g012870, Sopen03g013050, Sopen03g013160, Sopen03g013290, Sopen03g013370, Sopen03g013400, Sopen03g013540, Sopen03g013590, Sopen03g013600,
Sopen03g013700, Sopen03g013710, Sopen03g013900, Sopen03g014110, Sopen03g014130, Sopen03g014290, Sopen03g014310, Sopen03g014360, Sopen03g014490, Sopen03g014870, Sopen03g014880, Sopen03g014920, Sopen03g014960, Sopen03g015320, Sopen03g015460, Sopen03g015620, Sopen03g016000, Sopen03g016020, Sopen03g016330, Sopen03g016730, Sopen03g016780, Sopen03g017010, Sopen03g017160, Sopen03g017380, Sopen03g017420,
Sopen03g017450, Sopen03g017670, Sopen03g017860, Sopen03g017870, Sopen03g018130, Sopen03g018160, Sopen03g018220, Sopen03g019360, Sopen03g019580, Sopen03g019610, Sopen03g019840, Sopen03g019950, Sopen03g020330, Sopen03g020380, Sopen03g020530, Sopen03g021080, Sopen03g021270, Sopen03g021310, Sopen03g021520, Sopen03g021770, Sopen03g021900, Sopen03g021910, Sopen03g022340, Sopen03g023110, Sopen03g023350,
Sopen03g023610, Sopen03g023720, Sopen03g023750, Sopen03g023820, Sopen03g023940, Sopen03g024530, Sopen03g024860, Sopen03g025580, Sopen03g025850, Sopen03g025870, Sopen03g026770, Sopen03g026820, Sopen03g027000, Sopen03g027580, Sopen03g028360, Sopen03g028710, Sopen03g028780, Sopen03g028850, Sopen03g029250, Sopen03g029260, Sopen03g029300, Sopen03g029510, Sopen03g029870, Sopen03g030090, Sopen03g030170,
Sopen03g030190, Sopen03g030210, Sopen03g030320, Sopen03g031030, Sopen03g031100, Sopen03g031250, Sopen03g031420, Sopen03g031510, Sopen03g031950, Sopen03g032000, Sopen03g032080, Sopen03g032440, Sopen03g032690, Sopen03g032740, Sopen03g032810, Sopen03g033070, Sopen03g033170, Sopen03g033180, Sopen03g033320, Sopen03g033590, Sopen03g033750, Sopen03g034280, Sopen03g034540, Sopen03g034810, Sopen03g034980,
Sopen03g035130, Sopen03g035270, Sopen03g035460, Sopen03g035670, Sopen03g035680, Sopen03g035890, Sopen03g036030, Sopen03g036460, Sopen03g036610, Sopen03g036780, Sopen03g036790, Sopen03g036810, Sopen03g037030, Sopen03g037080, Sopen03g037190, Sopen03g037230, Sopen03g037350, Sopen03g037440, Sopen03g038380, Sopen03g038520, Sopen03g038550, Sopen03g038780, Sopen03g038860, Sopen03g038970, Sopen03g039190,
Sopen03g039290, Sopen03g039480, Sopen03g039530, Sopen03g039710, Sopen03g040200, Sopen03g040530, Sopen03g040790, Sopen03g040850, Sopen03g040880, Sopen03g041490, Sopen03g041510, Sopen03g041580, Sopen03g041590, Sopen03g041690, Sopen04g001020, Sopen04g001040, Sopen04g001290, Sopen04g001520, Sopen04g001710, Sopen04g001880, Sopen04g001890, Sopen04g002220, Sopen04g002310, Sopen04g002330, Sopen04g002580,
Sopen04g002720, Sopen04g002800, Sopen04g002830, Sopen04g002850, Sopen04g002950, Sopen04g003020, Sopen04g003090, Sopen04g003180, Sopen04g003290, Sopen04g003310, Sopen04g003430, Sopen04g003440, Sopen04g003650, Sopen04g003710, Sopen04g003810, Sopen04g004200, Sopen04g004310, Sopen04g004450, Sopen04g004510, Sopen04g004520, Sopen04g004770, Sopen04g004780, Sopen04g004840, Sopen04g004880, Sopen04g004910,
Sopen04g005020, Sopen04g005110, Sopen04g005510, Sopen04g005810, Sopen04g005900, Sopen04g005930, Sopen04g006130, Sopen04g006410, Sopen04g006510, Sopen04g006530, Sopen04g006540, Sopen04g006570, Sopen04g006580, Sopen04g006600, Sopen04g006730, Sopen04g006850, Sopen04g007190, Sopen04g007320, Sopen04g007770, Sopen04g007780, Sopen04g007820, Sopen04g007990, Sopen04g008070, Sopen04g008220, Sopen04g008830,
Sopen04g008900, Sopen04g009160, Sopen04g009920, Sopen04g009930, Sopen04g010310, Sopen04g010320, Sopen04g010340, Sopen04g010610, Sopen04g010620, Sopen04g010830, Sopen04g010980, Sopen04g011340, Sopen04g011470, Sopen04g011810, Sopen04g011950, Sopen04g011960, Sopen04g012030, Sopen04g012520, Sopen04g012550, Sopen04g012750, Sopen04g013040, Sopen04g013070, Sopen04g013090, Sopen04g013300, Sopen04g013330,
Sopen04g013410, Sopen04g013840, Sopen04g014040, Sopen04g014180, Sopen04g014200, Sopen04g014230, Sopen04g014400, Sopen04g014590, Sopen04g014600, Sopen04g014710, Sopen04g014720, Sopen04g014780, Sopen04g015260, Sopen04g015310, Sopen04g015540, Sopen04g015740, Sopen04g015880, Sopen04g015940, Sopen04g015980, Sopen04g016220, Sopen04g016230, Sopen04g016250, Sopen04g016300, Sopen04g016370, Sopen04g016740,
Sopen04g017090, Sopen04g017110, Sopen04g017330, Sopen04g017360, Sopen04g017500, Sopen04g017510, Sopen04g017560, Sopen04g017600, Sopen04g017620, Sopen04g017690, Sopen04g017700, Sopen04g017970, Sopen04g018030, Sopen04g018130, Sopen04g018640, Sopen04g018800, Sopen04g018920, Sopen04g019990, Sopen04g020040, Sopen04g020240, Sopen04g020560, Sopen04g020620, Sopen04g020760, Sopen04g021280, Sopen04g021320,
Sopen04g021550, Sopen04g021890, Sopen04g021910, Sopen04g022010, Sopen04g022070, Sopen04g022160, Sopen04g022440, Sopen04g022580, Sopen04g022910, Sopen04g023110, Sopen04g023210, Sopen04g023310, Sopen04g023520, Sopen04g023620, Sopen04g023670, Sopen04g023740, Sopen04g023900, Sopen04g023930, Sopen04g024000, Sopen04g024050, Sopen04g024200, Sopen04g024460, Sopen04g024510, Sopen04g024830, Sopen04g025030,
Sopen04g025100, Sopen04g025120, Sopen04g025430, Sopen04g025470, Sopen04g025540, Sopen04g025730, Sopen04g025950, Sopen04g025980, Sopen04g025990, Sopen04g026260, Sopen04g026490, Sopen04g026940, Sopen04g027110, Sopen04g027130, Sopen04g027220, Sopen04g027400, Sopen04g027620, Sopen04g027700, Sopen04g027830, Sopen04g028400, Sopen04g028430, Sopen04g028550, Sopen04g028810, Sopen04g028850, Sopen04g028920,
Sopen04g029110, Sopen04g029150, Sopen04g029360, Sopen04g029520, Sopen04g029640, Sopen04g029710, Sopen04g029770, Sopen04g029930, Sopen04g030070, Sopen04g030190, Sopen04g030200, Sopen04g030240, Sopen04g030350, Sopen04g030400, Sopen04g030410, Sopen04g030500, Sopen04g030570, Sopen04g030970, Sopen04g031240, Sopen04g031310, Sopen04g031650, Sopen04g031810, Sopen04g031970, Sopen04g032010, Sopen04g032060,
Sopen04g032100, Sopen04g032160, Sopen04g032190, Sopen04g032260, Sopen04g032300, Sopen04g032440, Sopen04g033090, Sopen04g033150, Sopen04g033260, Sopen04g033320, Sopen04g033430, Sopen04g033510, Sopen04g033580, Sopen04g033700, Sopen04g034000, Sopen04g034080, Sopen04g034250, Sopen04g034300, Sopen04g034310, Sopen04g034330, Sopen04g034380, Sopen04g034750, Sopen04g034790, Sopen04g034960, Sopen04g035180,
Sopen04g035240, Sopen04g035250, Sopen04g035270, Sopen04g035520, Sopen04g035750, Sopen04g035770, Sopen04g036100, Sopen04g036130, Sopen04g036180, Sopen04g036200, Sopen04g036490, Sopen04g036570, Sopen05g001020, Sopen05g001130, Sopen05g001160, Sopen05g001220, Sopen05g001340, Sopen05g001370, Sopen05g001520, Sopen05g001560, Sopen05g001690, Sopen05g001840, Sopen05g002320, Sopen05g002650, Sopen05g002700,
Sopen05g002920, Sopen05g003000, Sopen05g003140, Sopen05g003380, Sopen05g003440, Sopen05g003470, Sopen05g003520, Sopen05g003530, Sopen05g003730, Sopen05g003810, Sopen05g003820, Sopen05g003960, Sopen05g004010, Sopen05g004440, Sopen05g004480, Sopen05g004670, Sopen05g004770, Sopen05g004870, Sopen05g004920, Sopen05g004930, Sopen05g005080, Sopen05g005210, Sopen05g005620, Sopen05g005630, Sopen05g005690,
Sopen05g005880, Sopen05g005890, Sopen05g006150, Sopen05g006160, Sopen05g006240, Sopen05g006290, Sopen05g006340, Sopen05g006500, Sopen05g006640, Sopen05g006840, Sopen05g006990, Sopen05g007150, Sopen05g007290, Sopen05g007970, Sopen05g008250, Sopen05g008370, Sopen05g008580, Sopen05g010060, Sopen05g010600, Sopen05g010800, Sopen05g010900, Sopen05g010910, Sopen05g010980, Sopen05g011010, Sopen05g011100,
Sopen05g011110, Sopen05g011140, Sopen05g011200, Sopen05g011860, Sopen05g011920, Sopen05g012080, Sopen05g012300, Sopen05g012450, Sopen05g012500, Sopen05g012590, Sopen05g012630, Sopen05g012720, Sopen05g012800, Sopen05g012870, Sopen05g012920, Sopen05g013020, Sopen05g013090, Sopen05g013210, Sopen05g013480, Sopen05g013660, Sopen05g013750, Sopen05g013940, Sopen05g014360, Sopen05g014480, Sopen05g014540,
Sopen05g014560, Sopen05g014620, Sopen05g014640, Sopen05g014750, Sopen05g014930, Sopen05g014990, Sopen05g015110, Sopen05g015120, Sopen05g015400, Sopen05g015480, Sopen05g015740, Sopen05g016060, Sopen05g016190, Sopen05g016400, Sopen05g016480, Sopen05g016640, Sopen05g016860, Sopen05g017120, Sopen05g017140, Sopen05g017350, Sopen05g017510, Sopen05g017680, Sopen05g017720, Sopen05g018150, Sopen05g018210,
Sopen05g018220, Sopen05g018350, Sopen05g018480, Sopen05g018530, Sopen05g018680, Sopen05g018750, Sopen05g018780, Sopen05g018880, Sopen05g019070, Sopen05g019230, Sopen05g019240, Sopen05g019290, Sopen05g019320, Sopen05g019490, Sopen05g019870, Sopen05g019900, Sopen05g020030, Sopen05g020210, Sopen05g020250, Sopen05g020430, Sopen05g020610, Sopen05g020950, Sopen05g021050, Sopen05g021340, Sopen05g021510,
Sopen05g021970, Sopen05g022000, Sopen05g022010, Sopen05g022210, Sopen05g022280, Sopen05g022550, Sopen05g022560, Sopen05g022680, Sopen05g022760, Sopen05g022930, Sopen05g022990, Sopen05g023020, Sopen05g023050, Sopen05g023070, Sopen05g023100, Sopen05g023180, Sopen05g023200, Sopen05g023220, Sopen05g023250, Sopen05g023320, Sopen05g023480, Sopen05g023500, Sopen05g023700, Sopen05g023890, Sopen05g023950,
Sopen05g024320, Sopen05g024430, Sopen05g024490, Sopen05g024550, Sopen05g024590, Sopen05g024660, Sopen05g024750, Sopen05g024780, Sopen05g024990, Sopen05g025230, Sopen05g025460, Sopen05g025530, Sopen05g025560, Sopen05g025980, Sopen05g026210, Sopen05g026380, Sopen05g026660, Sopen05g026670, Sopen05g026760, Sopen05g026870, Sopen05g026910, Sopen05g026920, Sopen05g027280, Sopen05g027450, Sopen05g027480,
Sopen05g027500, Sopen05g027560, Sopen05g027690, Sopen05g027880, Sopen05g028040, Sopen05g028340, Sopen05g028510, Sopen05g028790, Sopen05g028810, Sopen05g028980, Sopen05g029060, Sopen05g029160, Sopen05g029460, Sopen05g029690, Sopen05g029870, Sopen05g030190, Sopen05g030230, Sopen05g030330, Sopen05g030380, Sopen05g030580, Sopen05g030820, Sopen05g030890, Sopen05g031140, Sopen05g031340, Sopen05g031390,
Sopen05g032030, Sopen05g032060, Sopen05g032080, Sopen05g032290, Sopen05g032380, Sopen05g032460, Sopen05g032700, Sopen05g033250, Sopen05g033300, Sopen05g033390, Sopen05g033580, Sopen05g033710, Sopen05g033880, Sopen05g034000, Sopen05g034120, Sopen05g034390, Sopen05g034450, Sopen05g034480, Sopen05g034490, Sopen05g034530, Sopen05g034580, Sopen05g034750, Sopen05g034760, Sopen05g034770, Sopen06g001030,
Sopen06g001150, Sopen06g001160, Sopen06g001290, Sopen06g001310, Sopen06g001500, Sopen06g001710, Sopen06g001750, Sopen06g001890, Sopen06g001900, Sopen06g002200, Sopen06g002470, Sopen06g002640, Sopen06g002770, Sopen06g002780, Sopen06g003120, Sopen06g003750, Sopen06g003820, Sopen06g004000, Sopen06g004230, Sopen06g004510, Sopen06g005050, Sopen06g005350, Sopen06g005370, Sopen06g005460, Sopen06g005640,
Sopen06g005900, Sopen06g005980, Sopen06g006020, Sopen06g006280, Sopen06g006470, Sopen06g006550, Sopen06g006560, Sopen06g006940, Sopen06g007040, Sopen06g007190, Sopen06g007200, Sopen06g007270, Sopen06g007430, Sopen06g007760, Sopen06g007890, Sopen06g007900, Sopen06g008010, Sopen06g008080, Sopen06g008210, Sopen06g008340, Sopen06g008400, Sopen06g008470, Sopen06g008610, Sopen06g008780, Sopen06g008810,
Sopen06g009130, Sopen06g009610, Sopen06g009790, Sopen06g009820, Sopen06g009980, Sopen06g010070, Sopen06g010120, Sopen06g010660, Sopen06g010710, Sopen06g010870, Sopen06g011000, Sopen06g011110, Sopen06g011120, Sopen06g011310, Sopen06g011320, Sopen06g011590, Sopen06g011600, Sopen06g011650, Sopen06g011680, Sopen06g011950, Sopen06g012040, Sopen06g012280, Sopen06g012380, Sopen06g012730, Sopen06g012750,
Sopen06g013380, Sopen06g013390, Sopen06g013600, Sopen06g013650, Sopen06g013670, Sopen06g013710, Sopen06g013840, Sopen06g013870, Sopen06g013970, Sopen06g014650, Sopen06g014710, Sopen06g014720, Sopen06g014880, Sopen06g014940, Sopen06g015050, Sopen06g015120, Sopen06g015260, Sopen06g015270, Sopen06g015340, Sopen06g015360, Sopen06g015560, Sopen06g015570, Sopen06g015770, Sopen06g015900, Sopen06g016190

Regulon: Sopen09g033040 targets
